Organism: Helianthus annuus
Source: SunflowerCyc enzyme list, placed on PMN pathways by enzyme name (computationally predicted pathway/genome database)

Steps:
1. H+ + pyruvate + D-glyceraldehyde 3-phosphate => 1-deoxy-D-xylulose 5-phosphate + CO2 (EC 2.2.1.7)
   enzyme: 1-deoxy-D-xylulose-5-phosphate synthase, encoded by HanXRQChr16g0516321, HanXRQChr16g0516331, HanXRQChr12g0368961, HanXRQChr01g0007191, HanXRQChr06g0181551, HanXRQChr03g0062771, HanXRQChr03g0080121, HanXRQChr10g0303851
2. 1-deoxy-D-xylulose 5-phosphate + NADPH + H+ => 2-C-methyl-D-erythritol 4-phosphate + NADP+ (EC 1.1.1.267)
   enzyme: 1-deoxy-D-xylulose 5-phosphate reductoisomerase, encoded by HanXRQChr16g0516321, HanXRQChr16g0517311, HanXRQChr09g0272201, HanXRQChr05g0153451, HanXRQChr05g0156211, HanXRQChr12g0368961, HanXRQChr03g0062771, HanXRQChr10g0294931
3. H+ + 2-C-methyl-D-erythritol 4-phosphate + CTP => 4-(cytidine 5'-diphospho)-2-C-methyl-D-erythritol + diphosphate (EC 2.7.7.60)
   enzyme: 2-C-methyl-D-erythritol 4-phosphate cytidylyltransferase, encoded by HanXRQChr09g0249911, HanXRQChr05g0153021, HanXRQChr14g0444001, HanXRQChr03g0069601
4. 4-(cytidine 5'-diphospho)-2-C-methyl-D-erythritol + ATP => H+ + 2-phospho-4-(cytidine 5'-diphospho)-2-C-methyl-D-erythritol + ADP (EC 2.7.1.148)
   enzyme: 4-(cytidine 5'-diphospho)-2-C-methyl-D-erythritol kinase, encoded by HanXRQChr14g0433421
5. 2-phospho-4-(cytidine 5'-diphospho)-2-C-methyl-D-erythritol => 2-C-methyl-D-erythritol-2,4-cyclodiphosphate + CMP (EC 4.6.1.12)
   enzyme: 2-C-methyl-D-erythritol 2,4-cyclodiphosphate synthase, encoded by HanXRQChr03g0085971
6. 2-C-methyl-D-erythritol-2,4-cyclodiphosphate + a reduced flavodoxin => (E)-4-hydroxy-3-methylbut-2-en-1-yl diphosphate + an oxidized flavodoxin + H2O + H+ (EC 1.17.7.3)
   no enzyme is linked to this step in the database
7. (E)-4-hydroxy-3-methylbut-2-en-1-yl diphosphate + 2 reduced ferredoxin [iron-sulfur] cluster + 2 H+ => 3-methylbut-3-en-1-yl diphosphate + 2 oxidized ferredoxin [iron-sulfur] cluster + H2O (EC 1.17.7.4)
   enzyme: isopentenyl-diphosphate:NAD(P)+ oxidoreductase, encoded by HanXRQChr16g0505021, HanXRQChr16g0505031, HanXRQChr09g0250661, HanXRQChr09g0250651, HanXRQChr14g0460791, HanXRQChr08g0216551
8. 3-methylbut-3-en-1-yl diphosphate <=> prenyl diphosphate (EC 5.3.3.2)
   enzyme: isopentenyl-diphosphate Delta-isomerase, encoded by HanXRQChr04g0095031, HanXRQChr09g0257811, HanXRQChr09g0257801, HanXRQChr13g0411161, HanXRQChr17g0558091
9. (E)-4-hydroxy-3-methylbut-2-en-1-yl diphosphate + 2 reduced ferredoxin [iron-sulfur] cluster + 2 H+ => prenyl diphosphate + 2 oxidized ferredoxin [iron-sulfur] cluster + H2O (EC 1.17.7.4)
   enzyme: dimethylallyl-diphosphate:NAD(P)+ oxidoreductase, encoded by HanXRQChr16g0505021, HanXRQChr16g0505031, HanXRQChr09g0250661, HanXRQChr09g0250651, HanXRQChr14g0460791, HanXRQChr08g0216551
   follows step 6

Genes (30): HanXRQChr16g0516321, HanXRQChr16g0516331, HanXRQChr12g0368961, HanXRQChr01g0007191, HanXRQChr06g0181551, HanXRQChr03g0062771, HanXRQChr03g0080121, HanXRQChr10g0303851, HanXRQChr16g0517311, HanXRQChr09g0272201, HanXRQChr05g0153451, HanXRQChr05g0156211, HanXRQChr10g0294931, HanXRQChr09g0249911, HanXRQChr05g0153021, HanXRQChr14g0444001, HanXRQChr03g0069601, HanXRQChr14g0433421, HanXRQChr03g0085971, HanXRQChr16g0505021, HanXRQChr16g0505031, HanXRQChr09g0250661, HanXRQChr09g0250651, HanXRQChr14g0460791, HanXRQChr08g0216551, HanXRQChr04g0095031, HanXRQChr09g0257811, HanXRQChr09g0257801, HanXRQChr13g0411161, HanXRQChr17g0558091

The pathway described above is: methylerythritol phosphate pathway I

Identifier: NONMEVIPP-PWY
Synonyms: nonmevalonate isopentenyl diphosphate biosynthesis; methylerythritol phosphate degradation; MEP degradation; deoxyxylulose phosphate pathway; DOXP pathway; Rohmer pathway; isopentenyl diphosphate biosynthesis -- mevalonate-independent; nonmevalonate isoprenoid pathway; MEP pathway
Pathway class: Methylerythritol Phosphate Pathways
Part of: superpathway of geranylgeranyl diphosphate biosynthesis II (via MEP)
Linked pathways: 3-methylbut-3-en-1-yl diphosphate -> geranyl diphosphate biosynthesis -> Polyprenyl Biosynthesis; prenyl diphosphate -> geranyl diphosphate biosynthesis; D-glyceraldehyde 3-phosphate -> Glycolysis; pyruvate -> Glycolysis
Evidence in the reference record: experimental

Summary (from the reference record of this pathway):
General Information: The biosynthesis of isopentenyl diphosphate (IPP) occurs via two distinct routes: the mevalonate pathway I (MVA pathway) and the methylerythritol phosphate pathway I (MEP pathway, this pathway). In the former, IPP is synthesized from the condensation of three acetyl-CoA molecules; in contrast, in the MEP pathway IPP is synthesized via the condensation of pyruvate and D-glyceraldehyde 3-phosphate. For many years, the MVA pathway was considered to be the sole source of IPP in all living organisms, however, several inconsistencies led to the discovery of the MEP pathway in bacteria and plants. In plants the MVA pathway is located in the cytosol whilst the MEP pathway is found in plastids. In addition to the plastids of plants, the MEP pathway is present in many bacteria. However, it is not present in mammals.
